Methylglyoxal degradation in Trinickia violacea

Class: Secondary metabolite metabolism. Proteins placed by automatic annotation (unreviewed entries).

Sub-pathway: (R)-lactate from methylglyoxal
Step 1 of 2: lactoylglutathione lyase (EC 4.4.1.5). Genes: gloA (FAZ95_02785, A0A4P8IQK6)
  (R)-S-lactoylglutathione = methylglyoxal + glutathione [RHEA:19069]
Step 2 of 2: hydroxyacylglutathione hydrolase (EC 3.1.2.6). Genes: gloB (FAZ95_14145, A0A4P8IPZ5), gloB (FAZ95_15135, A0A4P8IWD0)
  an S-(2-hydroxyacyl)glutathione + H2O = a 2-hydroxy carboxylate + glutathione + H(+) [RHEA:21864]
